Pathway: Glycosaminoglycan degradation - Sesamum indicum (sesame)
KEGG pathway sind00531
Organism: Sesamum indicum (sesame) (Eukaryotes > Plants > Eudicots > Sesame family)
Projected from a reference pathway through KEGG orthologs, so not all of it need apply to this organism.
Class: Metabolism > Glycan biosynthesis and metabolism

Keratan sulfate degradation (module M00079, partly present):
(1) Keratan sulfate => (Gal)2 (GlcNAc)2 (S)3. Reaction R07805. No gene is listed for this step.
(2) (Gal)2 (GlcNAc)2 (S)3 => (Gal)2 (GlcNAc)2 (S)2. Reaction R07806. No gene is listed for this step.
(3) (Gal)2 (GlcNAc)2 (S)2 => (Gal)1 (GlcNAc)2 (S)2. G01977 + H2O <=> G13073 + D-Galactose (R07807, EC 3.2.1.23). Catalysed by beta-galactosidase: BGAL17 (105157758).
(4) (Gal)1 (GlcNAc)2 (S)2 => (Gal)1 (GlcNAc)2 (S)1. Reaction R07808. No gene is listed for this step.
(5) (Gal)1 (GlcNAc)2 (S)1 => (Gal)1 (GlcNAc)1 (S)1. G13074 + H2O <=> G01391 + N-Acetyl-D-glucosamine (R07809, EC 3.2.1.52). Catalysed by hexosaminidase: HEXO1 (105161032), HEXO3 (105161181), HEXO2 (105168405).
Alternative to steps 4-5: (Gal)1 (GlcNAc)2 (S)2 => (Gal)1 (GlcNAc)1 (S)1. G13073 + H2O <=> G01391 + N-Acetyl-D-glucosamine 6-sulfate (R07810, EC 3.2.1.52). Catalysed by hexosaminidase: HEXO1, HEXO3, HEXO2.

Further reactions:
Heparan sulfate <=> (GlcA)2 (GlcN)1 (GlcNAc)1 (LIdoA)1 (S)4. Heparan sulfate + H2O <=> Heparan sulfate + G13034 (R07811, EC 3.2.1.166). Catalysed by heparanase: 105156507, GUS2 (105157963), 105162244, 105160089, 105164556.
(GlcA)2 (GlcN)1 (GlcNAc)1 (S)2 => (GlcA)2 (GlcNAc)2 (S)2. Acetyl-CoA + G13037 <=> CoA + G13038 (R07815, EC 2.3.1.78). Catalysed by heparan-alpha-glucosaminide N-acetyltransferase: 105160158, 105160159, 105163074, 105168919, 105161482, 105174352.
(GlcA)2 (GlcNAc)2 (S)2 => (GlcA)2 (GlcNAc)1 (S)2. G13038 + H2O <=> G13039 + N-Acetyl-D-glucosamine (R07816, EC 3.2.1.50). Catalysed by alpha-N-acetylglucosaminidase: 105168728, CYL1 (105169317).
